MapMan bin: Protein homeostasis > ubiquitin-proteasome system > membrane-associated protein degradation > CDC48-NPL4-UFD1 chaperone complex > component UFD1
Species: Carica papaya
Database: MapMan bin assignment (PLAZA 5.0)
Identifier: 19.2.4.1.2
Parent bin: Protein homeostasis > ubiquitin-proteasome system > membrane-associated protein degradation > CDC48-NPL4-UFD1 chaperone complex

Genes assigned to this bin (2):
- Cpa.g.sc81.120
- Cpa.g.sc150.14
